One subsystem of EMBL GEMs Clostridium acidisoli DSM 12555, a genome-scale metabolic model of Clostridium acidisoli DSM 12555: 6 reactions and 5 genes.
The model file names no subsystems; reactions are grouped by the subsystem or pathway that their identifiers have in BiGG, VMH, KEGG or MetaCyc, so a group may be only a fragment of its pathway.

1. Allantoinase, EC 3.5.2.5
   Allantoin + H2O => Allantoate + H+  (cytosol)
   Genes: WP_084116227.1

2. Nitric oxide reductase (rubredoxin)
   2 H+ + 2 Nitric oxide + 2 Rubredoxin reduced => H2O + Nitrous oxide + 2 Rubredoxin oxidized  (cytosol)
   Genes: (WP_084115082.1 and WP_084115813.1) or (WP_084115082.1 and WP_084117808.1)

3. Nitrous oxide reductase (nadh), EC 1.7.99.6
   H+ + Nitrous oxide + NADH => H2O + NAD+ + Nitrogen  (cytosol)
   Genes: WP_084113701.1

4. Nitrite Reductase (Ubiquinole-8, periplasm)
   3 Ubiquinol-8 [cytosol] + 2 H+ [periplasm] + Nitrite [periplasm] => 3 Ubiquinone-8 [cytosol] + 2 H2O [periplasm] + Ammonium [periplasm]

5. Nitrite Reductase (Menaquinole-8, periplasm)
   3 Menaquinol 8 [cytosol] + 2 H+ [periplasm] + Nitrite [periplasm] => 3 Menaquinone 8 [cytosol] + 2 H2O [periplasm] + Ammonium [periplasm]

6. Ureidoglycolate hydrolase, EC 3.5.3.19
   2 H+ + H2O + (-)-Ureidoglycolate => CO2 + Glyoxylate + 2 Ammonium  (cytosol)

Genes: WP_084116227.1, WP_084113701.1, WP_084115082.1, WP_084115813.1, WP_084117808.1

Subsystem: Nitrogen metabolism